Nucleotides in Eubacterium coprostanoligenes ATCC 51222
Subsystem of EMBL GEMs Eubacterium coprostanoligenes ATCC 51222, a genome-scale metabolic model of Eubacterium coprostanoligenes ATCC 51222. It holds 3 reactions and 1 gene.
The model file names no subsystems; reactions are grouped by the subsystem or pathway that their identifiers have in BiGG, VMH, KEGG or MetaCyc, so a group may be only a fragment of its pathway.

- DAMP + DATP <=> 2 DADP in the cytosol. Adenylate kinase (d form), encoded by WP_078768209.1.
- CMP + CTP <=> 2 CDP in the cytosol. Adenylate kinase, encoded by WP_078768209.1.
- CTP + DCMP <=> CDP + DCDP in the cytosol. Adenylate kinase, encoded by WP_078768209.1.